Propanoate metabolism - Trueperella pyogenes TP6375
KEGG pathway tpy00640
Organism: Trueperella pyogenes TP6375 (Prokaryotes > Bacteria > Actinomycetota > Trueperella)
Projected from a reference pathway through KEGG orthologs, so not all of it need apply to this organism.
Class: Metabolism > Carbohydrate metabolism

Reactions
* 3-Oxopropanoate => Acetyl-CoA. 3-Oxopropanoate + CoA + NAD+ <=> Acetyl-CoA + CO2 + NADH + H+ (R00705, EC 1.2.1.18, 1.2.1.27). Catalysed by malonate-semialdehyde dehydrogenase (acetylating) / methylmalonate-semialdehyde dehydrogenase: CQ11_06925.
* 3-Oxopropanoate => Acetyl-CoA. 3-Oxopropanoate + CoA + NADP+ <=> Acetyl-CoA + CO2 + NADPH + H+ (R00706, EC 1.2.1.18). Catalysed by malonate-semialdehyde dehydrogenase (acetylating) / methylmalonate-semialdehyde dehydrogenase: CQ11_06925.
* Propanoyl-CoA => (S)-Methylmalonyl-CoA. ATP + Propanoyl-CoA + HCO3- <=> ADP + Orthophosphate + (S)-Methylmalonyl-CoA (R01859, EC 6.4.1.3). Catalysed by propionyl-CoA carboxylase beta subunit: CQ11_04130; acetyl-CoA/propionyl-CoA/long-chain acyl-CoA carboxylase, biotin carboxylase, biotin carboxyl carrier protein: CQ11_04135.
* (Z)-But-2-ene-1,2,3-tricarboxylate <=> (2S,3R)-3-Hydroxybutane-1,2,3-tricarboxylate. (2S,3R)-3-Hydroxybutane-1,2,3-tricarboxylate <=> (Z)-But-2-ene-1,2,3-tricarboxylate + H2O (R04425, EC 4.2.1.99). Catalysed by aconitate hydratase A / 2-methylisocitrate dehydratase: acnA (CQ11_00945).
* Propanoyl phosphate <=> Propanoyl-CoA. Propanoyl-CoA + Orthophosphate <=> Propanoyl phosphate + CoA (R00921, EC 2.3.1.8). Catalysed by phosphate acetyltransferase: CQ11_04360.
* 2-Oxobutanoate <=> Propanoyl-CoA. 2-Oxobutanoate + CoA <=> Propanoyl-CoA + Formate (R06987, EC 2.3.1.54). Catalysed by formate C-acetyltransferase: CQ11_02460.
* Enzyme N6-(dihydrolipoyl)lysine => Enzyme N6-(lipoyl)lysine. Enzyme N6-(dihydrolipoyl)lysine + NAD+ <=> Enzyme N6-(lipoyl)lysine + NADH + H+ (R07618, EC 1.8.1.4). Catalysed by dihydrolipoyl dehydrogenase: CQ11_01140.
* Propanoate <=> Propanoyl phosphate. ATP + Propanoate <=> ADP + Propanoyl phosphate (R01353, EC 2.7.2.1). Catalysed by acetate kinase: CQ11_04365.
* Acetyl-CoA => Malonyl-CoA. ATP + Acetyl-CoA + HCO3- <=> ADP + Orthophosphate + Malonyl-CoA (R00742, EC 6.4.1.2). Catalysed by acetyl-CoA/propionyl-CoA/long-chain acyl-CoA carboxylase, biotin carboxylase, biotin carboxyl carrier protein: CQ11_04135.
* (S)-Methylmalonate semialdehyde => Propanoyl-CoA. (S)-Methylmalonate semialdehyde + CoA + NAD+ <=> Propanoyl-CoA + CO2 + NADH + H+ (R00935, EC 1.2.1.27). Catalysed by malonate-semialdehyde dehydrogenase (acetylating) / methylmalonate-semialdehyde dehydrogenase: CQ11_06925.
* Succinate <=> Succinyl-CoA. ATP + Succinate + CoA <=> ADP + Orthophosphate + Succinyl-CoA (R00405, EC 6.2.1.5). Catalysed by succinyl-CoA synthetase alpha subunit: CQ11_04275; succinyl-CoA synthetase beta subunit: CQ11_04280.
* 2-Hydroxybutanoic acid <=> 2-Oxobutanoate. 2-Hydroxybutanoic acid + NAD+ <=> 2-Oxobutanoate + NADH + H+ (R01000, EC 1.1.1.27). Catalysed by L-lactate dehydrogenase: CQ11_08885.
